LPS lipid A biosynthesis in Silvanigrella aquatica

Class: Bacterial outer membrane biogenesis. Proteins placed by automatic annotation (unreviewed entries).

Member: UDP-3-O-(3-hydroxymyristoyl)glucosamine N-acyltransferase (EC 2.3.1.191). Genes: lpxD (AXG55_13350, A0A1L4D4S3)
  a UDP-3-O-[(3R)-3-hydroxyacyl]-alpha-D-glucosamine + a (3R)-hydroxyacyl-[ACP] = a UDP-2-N,3-O-bis[(3R)-3-hydroxyacyl]-alpha-D-glucosamine + holo-[ACP] + H(+) [RHEA:53836]
